# Photosynthesis > photophosphorylation > photosystem II > photosynthetic acclimation > acclimation factor activities > acclimation factor (MPH2)

Organism: Lonicera japonica
Source: MapMan bin assignment (PLAZA 5.0)

Genes assigned to this bin (1):
- Lj7A424T23

Identifier: 1.1.1.5.5.1
Parent bin: Photosynthesis > photophosphorylation > photosystem II > photosynthetic acclimation > acclimation factor activities
